One subsystem of Gut microbiome atlas model msp_0056, a genome-scale metabolic model of unclassified Lachnoclostridium (metagenomic species pangenome msp_0056): 6 reactions.
The model file names no subsystems; reactions are grouped by the subsystem or pathway that their identifiers have in BiGG, VMH, KEGG or MetaCyc, so a group may be only a fragment of its pathway.

1. 3-Deoxy-D-manno-octulosonate-8-phosphate 8-phosphohydrolase, EC 3.1.3.45
   H2O + 3-Deoxy-D-manno-octulosonate8-phosphate -> Phosphate + H+ + KDO  (cytosol)

2. CTP:3-deoxy-D-manno-octulosonate cytidylyltransferase, EC 2.7.7.38
   CTP + KDO -> PPi + CMP-KDO  (cytosol)

3. sedoheptulose 7-phosphate isomerase, EC 5.-.-.-
   Sedoheptulose7-phosphate <-> D-Glycero-D-manno-heptose7-phosphate  (cytosol)

4. D-glycero-D-manno-heptose 7-phosphate kinase, EC 2.7.-.-, 2.7.1.-
   ATP + D-Glycero-D-manno-heptose7-phosphate -> ADP + D-Glycero-D-manno-heptose1-7-bisphosphate  (cytosol)

5. D-glycero-D-manno-heptose 1,7-bisphosphate phosphatase, EC 3.1.-.-
   H2O + D-Glycero-D-manno-heptose1-7-bisphosphate -> Phosphate + H+ + D-Glycero-D-manno-heptose1-phosphate  (cytosol)

6. D-glycero-D-manno-hepose 1-phosphate adenyltransferase, EC 2.7.-.-, 2.7.7.-
   ATP + D-Glycero-D-manno-heptose1-phosphate <-> PPi + ADP-D-glycero-D-manno-heptose  (cytosol)

Subsystem: Lipopolysaccharide biosynthesis